A KEGG organism pathway
Organism: Neisseria leonii (Prokaryotes > Bacteria > Betaproteobacteria > Neisseria)
Genes are placed on KEGG's reference pathway by orthology. The organism may not use every step.
Only part of this genome's gene assignments is listed here.

Reaction sequence 1
1. L-Serine <=> O-Acetyl-L-serine. L-Serine + Acetyl-CoA <=> O-Acetyl-L-serine + CoA (R00586, EC 2.3.1.30). Catalysed by serine O-acetyltransferase: cysE (ORY85_03200).
2. O-Acetyl-L-serine + Hydrogen sulfide => L-Cysteine. O-Acetyl-L-serine + Hydrogen sulfide <=> L-Cysteine + Acetate (R00897, EC 2.5.1.47). Catalysed by cysteine synthase: cysK (ORY85_04035).

Reaction sequence 2 (genes listed for only part of it)
1. L-Methionine => S-Adenosyl-L-methionine. Orthophosphate + Diphosphate + S-Adenosyl-L-methionine <=> ATP + L-Methionine + H2O (R00177, EC 2.5.1.6). Catalysed by S-adenosylmethionine synthetase: metK (ORY85_06665).
2. S-Adenosyl-L-methionine => S-Adenosyl-L-homocysteine. S-Adenosyl-L-methionine + DNA cytosine <=> S-Adenosyl-L-homocysteine + 5-Methylcytosine in DNA (R04858, EC 2.1.1.37). Catalysed by DNA (cytosine-5)-methyltransferase 1: ORY85_00695, dcm (ORY85_07715).
3. S-Adenosyl-L-homocysteine => L-Homocysteine. Reaction R00192.
4. L-Serine + L-Homocysteine => L-Cystathionine. Reaction R01290.

Further reactions
5'-Methylthioadenosine => S-Methyl-5-thio-D-ribose 1-phosphate. 5'-Methylthioadenosine + Orthophosphate <=> Adenine + S-Methyl-5-thio-D-ribose 1-phosphate (R01402, EC 2.4.2.28). Catalysed by purine-nucleoside/S-methyl-5'-thioadenosine phosphorylase / adenosine deaminase: pgeF (ORY85_01975).
4-Methylthio-2-oxobutanoic acid => L-Methionine. 4-Methylthio-2-oxobutanoic acid + L-Glutamate <=> L-Methionine + 2-Oxoglutarate (R07396, EC 2.6.1.57). Catalysed by aromatic-amino-acid transaminase: ORY85_06255.
4-Phospho-L-aspartate => L-Aspartate 4-semialdehyde. L-Aspartate 4-semialdehyde + Orthophosphate + NADP+ <=> 4-Phospho-L-aspartate + NADPH + H+ (R02291, EC 1.2.1.11). Catalysed by aspartate-semialdehyde dehydrogenase: asd (ORY85_00180).
O-Succinyl-L-homoserine => L-Cystathionine. O-Succinyl-L-homoserine + L-Cysteine <=> L-Cystathionine + Succinate (R03260, EC 2.5.1.48). Catalysed by cystathionine gamma-synthase: ORY85_01380.
L-Homocysteine => L-Methionine. 5-Methyltetrahydropteroyltri-L-glutamate + L-Homocysteine <=> Tetrahydropteroyltri-L-glutamate + L-Methionine (R04405, EC 2.1.1.14). Catalysed by 5-methyltetrahydropteroyltriglutamate--homocysteine methyltransferase: metE (ORY85_00955).
O-Acetyl-L-homoserine => L-Homocysteine. O-Acetyl-L-homoserine + Thiosulfate + Thioredoxin + H+ <=> L-Homocysteine + Sulfite + Thioredoxin disulfide + Acetate (R02026). Catalysed by cystathionine gamma-synthase: ORY85_01380.
O-Acetyl-L-homoserine => L-Cystathionine. O-Acetyl-L-homoserine + L-Cysteine <=> L-Cystathionine + Acetate (R03217, EC 2.5.1.48). Catalysed by cystathionine gamma-synthase: ORY85_01380.
O-Succinyl-L-homoserine => 2-Oxobutanoate. O-Succinyl-L-homoserine + H2O <=> 2-Oxobutanoate + Succinate + Ammonia (R00999, EC 2.5.1.48). Catalysed by cystathionine gamma-synthase: ORY85_01380.
2-Oxobutanoate <=> (S)-2-Aminobutanoate. (S)-2-Aminobutanoate + 2-Oxoglutarate <=> 2-Oxobutanoate + L-Glutamate (R10991, EC 2.6.1.42). Catalysed by branched-chain amino acid aminotransferase: ilvE (ORY85_02170).
(S)-2-Aminobutanoate => gamma-L-Glutamyl-L-2-aminobutyrate. ATP + L-Glutamate + (S)-2-Aminobutanoate <=> ADP + Orthophosphate + gamma-L-Glutamyl-L-2-aminobutyrate (R10993, EC 6.3.2.2). Catalysed by glutamate---cysteine ligase: gshA (ORY85_04390).
O-Succinyl-L-homoserine => L-Homocysteine. O-Succinyl-L-homoserine + Hydrogen sulfide <=> L-Homocysteine + Succinate (R01288, EC 2.5.1.48, 2.5.1.-). Catalysed by cystathionine gamma-synthase: ORY85_01380; O-succinylhomoserine sulfhydrylase: metZ (ORY85_00385).
O-Phospho-L-serine <=> 3-Phosphonooxypyruvate. O-Phospho-L-serine + 2-Oxoglutarate <=> 3-Phosphonooxypyruvate + L-Glutamate (R04173, EC 2.6.1.52). Catalysed by phosphoserine aminotransferase: serC (ORY85_00750).
O-Phospho-L-serine => L-Cysteine. O-Phospho-L-serine + Hydrogen sulfide <=> L-Cysteine + Orthophosphate (R07274, EC 2.5.1.47). Catalysed by cysteine synthase: cysK.

Name of this pathway: Cysteine and methionine metabolism - Neisseria leonii
KEGG pathway nln00270
Class: Metabolism > Amino acid metabolism

Cysteine and methionine are sulfur-containing amino acids. Cysteine is synthesized from serine through different pathways in different organism groups. In bacteria and plants, cysteine is converted from serine (via acetylserine) by transfer of hydrogen sulfide. In animals, methionine-derived homocysteine is used as sulfur source and its condensation product with serine (cystathionine) is converted to cysteine. Cysteine is metabolized to pyruvate in multiple routes. Methionine is an essential amino acid, which animals cannot synthesize. In bacteria and plants, methionine is synthesized from aspartate. S-Adenosylmethionine (SAM), synthesized from methionine and ATP, is a methyl group donor in many important transfer reactions including DNA methylation for regulation of gene expression. SAM may also be used to regenerate methionine in the methionine salvage pathway.

Modules complete in this genome
Cysteine biosynthesis, serine => cysteine (M00021)
